Organism: Solanum lycopersicum
Source: MapMan bin assignment (PLAZA 5.0)

Genes assigned to this bin (2):
- LOC101264576 (nicotinate phosphoribosyltransferase 2)
- LOC101248459 (nicotinate phosphoribosyltransferase)

MapMan bin: Coenzyme metabolism > NAD/NADP biosynthesis > Preiss-Handler salvage pathway > nicotinate phosphoribosyltransferase (NAPRT)
Identifier: 7.9.2.2
Parent bin: Coenzyme metabolism > NAD/NADP biosynthesis > Preiss-Handler salvage pathway
